L-tryptophan biosynthesis in Parabacteroides goldsteinii dnLKV18

Class: Amino-acid biosynthesis. Proteins placed by automatic annotation (unreviewed entries).

Sub-pathway: L-tryptophan from chorismate
Step 2 of 5: anthranilate phosphoribosyltransferase (EC 2.4.2.18). Genes: trpD (C803_04524, S0GFH7)
  N-(5-phospho-beta-D-ribosyl)anthranilate + diphosphate = 5-phospho-alpha-D-ribose 1-diphosphate + anthranilate [RHEA:11768]
Step 3 of 5: phosphoribosylanthranilate isomerase (EC 5.3.1.24). Genes: trpF (C803_04526, S0GNT2)
  N-(5-phospho-beta-D-ribosyl)anthranilate = 1-(2-carboxyphenylamino)-1-deoxy-D-ribulose 5-phosphate [RHEA:21540]
Step 4 of 5: indole-3-glycerol-phosphate synthase (EC 4.1.1.48). Genes: C803_04525 (S0GJC5)
  1-(2-carboxyphenylamino)-1-deoxy-D-ribulose 5-phosphate + H(+) = (1S,2R)-1-C-(indol-3-yl)glycerol 3-phosphate + CO2 + H2O [RHEA:23476]
Step 5 of 5: tryptophan synthase (EC 4.2.1.20). Genes: trpA (C803_04527, S0GFI7), trpB (C803_04114, S0GGC8), trpB (C803_04521, S0GNS9)
  (1S,2R)-1-C-(indol-3-yl)glycerol 3-phosphate + L-serine = D-glyceraldehyde 3-phosphate + L-tryptophan + H2O [RHEA:10532]
